A KEGG organism pathway
Organism: Tsukamurella tyrosinosolvens (Prokaryotes > Bacteria > Actinomycetota > Tsukamurella)
Genes are placed on KEGG's reference pathway by orthology. The organism may not use every step.

Reaction sequence 1 (genes listed for only part of it)
1. D-Glucose 1-phosphate => UDP-glucose. UTP + D-Glucose 1-phosphate <=> Diphosphate + UDP-glucose (R00289, EC 2.7.7.9). Catalysed by UTP--glucose-1-phosphate uridylyltransferase: ASU32_05125.
2. UDP-glucose => Amylose. UDP-glucose + Amylose <=> UDP + Amylose (R00292, EC 2.4.1.11). Catalysed by glycogen synthase: ASU32_16520.
3. From the substrate of step 1: D-Glucose 1-phosphate => ADP-glucose. ATP + D-Glucose 1-phosphate <=> Diphosphate + ADP-glucose (R00948, EC 2.7.7.27). Catalysed by glucose-1-phosphate adenylyltransferase: ASU32_06640.
4. ADP-glucose => Amylose. Reaction R02421. No gene is listed for this step.
5. Amylose <=> Starch (R02110, EC 2.4.1.18). Catalysed by 1,4-alpha-glucan branching enzyme: ASU32_07205; 1,4-alpha-glucan branching enzyme: ASU32_16515.

Reaction sequence 2 (genes listed for only part of it)
1. D-Glucose 1-phosphate => ADP-glucose. Reaction R00948 (ASU32_06640), as in step 3 of reaction sequence 1.
2. ADP-glucose => Amylose. Reaction R02421. No gene is listed for this step.
3. Amylose => Starch. Reaction R02110 (ASU32_07205, ASU32_16515), as in step 5 of reaction sequence 1.
4. Starch => Maltodextrin. Starch + n H2O <=> (n+1) Maltodextrin (R11261, EC 3.2.1.68). Catalysed by isoamylase: ASU32_16615.
5. Maltodextrin <=> 1-alpha-D-[(1->4)-alpha-D-Glucosyl](n-1)-alpha-D-glucopyranoside (R01824, EC 5.4.99.15). Catalysed by (1->4)-alpha-D-glucan 1-alpha-D-glucosylmutase: ASU32_10835.
6. 1-alpha-D-[(1->4)-alpha-D-Glucosyl](n-1)-alpha-D-glucopyranoside => alpha,alpha-Trehalose. 1-alpha-D-[(1->4)-alpha-D-Glucosyl](n-1)-alpha-D-glucopyranoside + H2O <=> alpha,alpha-Trehalose + Maltodextrin (R11256, EC 3.2.1.141). Catalysed by maltooligosyltrehalose trehalohydrolase: ASU32_10825.

Reaction sequence 3
1. Starch => D-Glucose 1-phosphate. Starch + Orthophosphate <=> Amylose + D-Glucose 1-phosphate (R02111, EC 2.4.1.1). Catalysed by glycogen phosphorylase: ASU32_06355.
2. D-Glucose 1-phosphate <=> D-Glucose 6-phosphate (R08639, EC 5.4.2.2). Catalysed by phosphoglucomutase: ASU32_17110.

Further reactions
- D-Glucose 1-phosphate => CDP-glucose. CTP + D-Glucose 1-phosphate <=> Diphosphate + CDP-glucose (R00956, EC 2.7.7.33). Catalysed by glucose-1-phosphate cytidylyltransferase: ASU32_00760.
- D-Glucose => D-Glucose 6-phosphate. ATP + D-Glucose <=> ADP + D-Glucose 6-phosphate (R00299, EC 2.7.1.2). Catalysed by glucokinase: ASU32_06360; glucokinase: ASU32_14710.
- alpha,alpha-Trehalose => D-Glucose. alpha,alpha-Trehalose + H2O <=> 2 D-Glucose (R00010, EC 3.2.1.28). Catalysed by alpha,alpha-trehalase: ASU32_15525.
- D-Glucose 6-phosphate <=> D-Fructose 6-phosphate (R00771, EC 5.3.1.9). Catalysed by glucose-6-phosphate isomerase: ASU32_04740.
- UDP-glucose + D-Glucose 6-phosphate => alpha,alpha'-Trehalose 6-phosphate. UDP-glucose + alpha-D-Glucose 6-phosphate <=> UDP + alpha,alpha'-Trehalose 6-phosphate (R02737, EC 2.4.1.15). Catalysed by trehalose 6-phosphate synthase: ASU32_20800.
- alpha,alpha'-Trehalose 6-phosphate => alpha,alpha-Trehalose. alpha,alpha'-Trehalose 6-phosphate + H2O <=> alpha,alpha-Trehalose + Orthophosphate (R02778, EC 3.1.3.12). Catalysed by trehalose 6-phosphate phosphatase: ASU32_20805.
- alpha,alpha-Trehalose => alpha,alpha'-Trehalose 6-phosphate. alpha,alpha-Trehalose + Protein N(pi)-phospho-L-histidine <=> alpha,alpha'-Trehalose 6-phosphate + Protein histidine (R02780, EC 2.7.1.201). Catalysed by sugar PTS system EIIA component: ASU32_04200.
- D-Glucose 1-phosphate + ADP-glucose => alpha-Maltose 1-phosphate. ADP-glucose + D-Glucose 1-phosphate <=> ADP + alpha-Maltose 1-phosphate (R11530, EC 2.4.1.342). Catalysed by alpha-maltose-1-phosphate synthase: ASU32_06635.
- alpha-Maltose 1-phosphate => Amylose. alpha-Maltose 1-phosphate + Amylose(n) <=> Orthophosphate + Amylose(n+2) (R09994, EC 2.4.99.16). Catalysed by starch synthase (maltosyl-transferring): ASU32_07210.
- Cellobiose => D-Glucose. Cellobiose + H2O <=> 2 D-Glucose (R00306, EC 3.2.1.21). Catalysed by beta-glucosidase: ASU32_08370.
- Cellodextrin => Cellobiose + D-Glucose. Cellodextrin + (n-2) H2O <=> (n-2) D-Glucose + Cellobiose (R02887, EC 3.2.1.21). Catalysed by beta-glucosidase: ASU32_08370.
- Maltose => D-Glucose. Maltose + H2O <=> 2 D-Glucose (R00028, EC 3.2.1.20). Catalysed by alpha-glucosidase: ASU32_06790, ASU32_07910.
- Maltose => Maltose 6'-phosphate. Protein N(pi)-phospho-L-histidine + Maltose <=> Protein histidine + Maltose 6'-phosphate (R04111, EC 2.7.1.208). Catalysed by sugar PTS system EIIA component: ASU32_04200.
- Sucrose => D-Glucose + D-Fructose. Sucrose + H2O <=> D-Fructose + D-Glucose (R00801, EC 3.2.1.20). Catalysed by alpha-glucosidase: ASU32_06790, ASU32_07910.
- D-Fructose => D-Fructose 6-phosphate. ATP + D-Fructose <=> ADP + D-Fructose 6-phosphate (R00760, EC 2.7.1.4). Catalysed by fructokinase: ASU32_02785.
- Sucrose => Sucrose 6-phosphate. Sucrose + Protein N(pi)-phospho-L-histidine <=> Sucrose 6-phosphate + Protein histidine (R00811, EC 2.7.1.211). Catalysed by sucrose PTS system EIIBCA or EIIBC component: ASU32_04225.
- beta-D-Glucoside => D-Glucose. beta-D-Glucoside + H2O <=> D-Glucose + ROH (R03527, EC 3.2.1.21). Catalysed by beta-glucosidase: ASU32_08370.

The pathway described above: Starch and sucrose metabolism - Tsukamurella tyrosinosolvens
KEGG pathway tsm00500
Class: Metabolism > Carbohydrate metabolism

Modules complete in this genome
- Glycogen biosynthesis, glucose-1P => glycogen/starch (M00854)
